# Pseudomonas sp. AO-1

Carbohydrate-active enzymes of this genome, by CAZy family (locus or protein name [GenBank protein]).
Taxonomy ID: 2855434
Lineage: cellular organisms; Bacteria; Pseudomonadati; Pseudomonadota; Gammaproteobacteria; Pseudomonadales; Pseudomonadaceae; Pseudomonas; unclassified Pseudomonas
Glycoside Hydrolases (GH) in 36 proteins; GlycosylTransferases (GT) in 54 proteins; Polysaccharide Lyases (PL) in 2 proteins; Carbohydrate Esterases (CE) in 4 proteins; Auxiliary Activitys (AA) in 1 proteins; Carbohydrate-Binding Modules (CBM) in 9 proteins

GH3 (2): KVQ82_23115 (BglX) [QXZ12940.1]; KVQ82_10605 (NagZ) [QXZ16333.1]
GH13 (3): KVQ82_14135 [QXZ16986.1]; KVQ82_14205 [QXZ17000.1]; KVQ82_14140 (TreS) [QXZ16987.1]
GH15 (1): KVQ82_20015 [QXZ12360.1]
GH17 (1): KVQ82_21470 [QXZ12629.1]
GH17+GT2 (1): KVQ82_24465 [QXZ13199.1]
GH18 (1): KVQ82_18710 [QXZ12108.1]
GH19 (4): KVQ82_24040 [QXZ13116.1]; KVQ82_16620 [QXZ11713.1]; KVQ82_20710 [QXZ12489.1]; KVQ82_23735 [QXZ13060.1]
GH23 (3): KVQ82_10540 [QXZ16320.1]; KVQ82_09865 [QXZ16191.1]; KVQ82_24900 (MltF) [QXZ13283.1]
GH23+CBM50+CBM50 (1): KVQ82_13090 [QXZ16796.1]
GH24 (1): KVQ82_16400 [QXZ11674.1]
GH33 (1): KVQ82_17965 [QXZ11965.1]
GH50 (1): KVQ82_23435 [QXZ13002.1]
GH73 (1): KVQ82_21995 (FlgJ) [QXZ12729.1]
GH77 (1): KVQ82_14210 (MalQ) [QXZ17001.1]
GH102 (1): KVQ82_03000 [QXZ14909.1]
GH103 (2): KVQ82_04705 [QXZ15230.1]; KVQ82_04670 (MltB) [QXZ15224.1]
GH186 (2): KVQ82_28485 [QXZ13954.1]; KVQ82_24705 [QXZ13244.1]
GHnc (5): KVQ82_31040 [QXZ17515.1]; KVQ82_16025 [QXZ11605.1]; KVQ82_10730 [QXZ16358.1]; KVQ82_08960 (MltG) [QXZ16018.1]; KVQ82_04675 [QXZ15225.1]
GT2 (15): KVQ82_11615 [QXZ16515.1]; KVQ82_21930 [QXZ12717.1]; KVQ82_22785 [QXZ12878.1]; KVQ82_27945 [QXZ17419.1]; KVQ82_28480 (MdoH) [QXZ13953.1]; KVQ82_14715 (ArnC) [QXZ17097.1]; KVQ82_11620 [QXZ16516.1]; KVQ82_25100 (Alg8) [QXZ17396.1]; KVQ82_09750 [QXZ16168.1]; KVQ82_28175 [QXZ13892.1]; KVQ82_09675 [QXZ16154.1]; KVQ82_14175 [QXZ16994.1]; KVQ82_22770 [QXZ12875.1]; KVQ82_29680 (PgaC) [QXZ14177.1]; KVQ82_09710 [QXZ16161.1]
GT2+GT2+GTnc (1): KVQ82_21980 [QXZ12726.1]
GT4 (15): KVQ82_00470 [QXZ14439.1]; KVQ82_00430 [QXZ14431.1]; KVQ82_27965 [QXZ13852.1]; KVQ82_09735 [QXZ16166.1]; KVQ82_25465 [QXZ13395.1]; KVQ82_00465 [QXZ14438.1]; KVQ82_07560 [QXZ17268.1]; KVQ82_09720 [QXZ16163.1]; KVQ82_00425 [QXZ14430.1]; KVQ82_10745 [QXZ16361.1]; KVQ82_11630 [QXZ16518.1]; KVQ82_09730 [QXZ16165.1]; KVQ82_28000 [QXZ13859.1]; KVQ82_27950 [QXZ13849.1]; KVQ82_00435 [QXZ14432.1]
GT5 (1): KVQ82_14220 (GlgA) [QXZ17003.1]
GT9 (2): KVQ82_28010 (WaaF) [QXZ13861.1]; KVQ82_28005 (WaaC) [QXZ13860.1]
GT19 (1): KVQ82_24345 (LpxB) [QXZ13175.1]
GT28 (1): KVQ82_06280 (MurG) [QXZ15516.1]
GT30 (1): KVQ82_27885 (WaaA) [QXZ13837.1]
GT35 (1): KVQ82_28610 [QXZ13979.1]
GT44 (1): KVQ82_26890 [QXZ13657.1]
GT51 (3): KVQ82_02695 (MtgA) [QXZ14850.1]; KVQ82_05625 (MrcB) [QXZ15398.1]; KVQ82_28330 [QXZ13923.1]
GT83 (2): KVQ82_14750 (ArnT) [QXZ17103.1]; KVQ82_14700 (ArnT) [QXZ17094.1]
GT104 (1): KVQ82_09965 (EarP) [QXZ16211.1]
GT119 (2): KVQ82_06275 (FtsW) [QXZ17260.1]; KVQ82_04665 (RodA) [QXZ17242.1]
GT121 (2): KVQ82_27935 [QXZ13847.1]; KVQ82_11625 [QXZ16517.1]
GTnc (3): KVQ82_21905 (PseG) [QXZ12712.1]; KVQ82_15975 [QXZ11595.1]; KVQ82_09680 [QXZ16155.1]
PL5 (1): KVQ82_25130 [QXZ13328.1]
PL7 (1): KVQ82_03085 [QXZ14925.1]
CE4 (1): KVQ82_20955 (PuuE) [QXZ12533.1]
CE4+GH153 (1): KVQ82_29685 (PgaB) [QXZ14178.1]
CE9 (1): KVQ82_24865 (NagA) [QXZ13276.1]
CE11 (1): KVQ82_06310 (LpxC) [QXZ15522.1]
AA10 (1): KVQ82_18715 [QXZ12109.1]
CBM20 (1): KVQ82_18450 [QXZ12058.1]
CBM48+GH13 (3): KVQ82_14145 (GlgB) [QXZ16988.1]; KVQ82_14195 (GlgX) [QXZ16998.1]; KVQ82_14215 (TreZ) [QXZ17002.1]
CBM50 (4): KVQ82_24260 [QXZ13160.1]; KVQ82_30495 [QXZ14330.1]; KVQ82_27730 [QXZ17418.1]; KVQ82_29185 (LysM) [QXZ14085.1]